AGORA2 Erysipelatoclostridium ramosum ERR2221231: Glutamate metabolism
Organism: Erysipelatoclostridium ramosum ERR2221231
5 reactions and 9 genes.

reaction | equation | compartment | EC | gene rule | PMID
glutamate racemase | D-Glutamate ⇌ L-glutamate | cytosol | 5.1.1.3 | ERR2221231.contigs.RAST.CDS.1817 or ERR2221231.contigs.RAST.CDS.3533 | -
Glutamine Synthetase | ATP + L-glutamate + Ammonium → ADP + L-glutamine + proton + hydrogenphosphate | cytosol | 6.3.1.2 | ERR2221231.contigs.RAST.CDS.1261 | -
glutaminase | L-glutamine + Water → L-glutamate + Ammonium | cytosol | 1.4.1.13, 1.4.7.1, 3.5.1.2, 3.5.1.38, 4.3.3.6, 6.3.4.2, 6.3.5.2, 6.3.5.4, 6.3.5.5 | ERR2221231.contigs.RAST.CDS.2453 | -
glutamate dehydrogenase (NADP) | L-glutamate + Water + Nicotinamide adenine dinucleotide phosphate ⇌ 2-Oxoglutarate + proton + Nicotinamide adenine dinucleotide phosphate - reduced + Ammonium | cytosol | 1.4.1.4 | ERR2221231.contigs.RAST.CDS.1081 | -
L-Glutamate:NADP+ oxidoreductase (transaminating) | 2 L-glutamate + Nicotinamide adenine dinucleotide phosphate ⇌ 2-Oxoglutarate + L-glutamine + proton + Nicotinamide adenine dinucleotide phosphate - reduced | cytosol | 1.4.1.13 | (ERR2221231.contigs.RAST.CDS.2174 or ERR2221231.contigs.RAST.CDS.2598) and (ERR2221231.contigs.RAST.CDS.2635 or ERR2221231.contigs.RAST.CDS.2599) | -